Citrate cycle (TCA cycle) - Cystobacter fuscus
KEGG pathway cfus00020
Organism: Cystobacter fuscus (Prokaryotes > Bacteria > Myxococcota > Cystobacter)
Derived from the reference map by orthology, which does not show that the pathway is active here.
Class: Metabolism > Carbohydrate metabolism

The citrate cycle (TCA cycle, Krebs cycle) is an important aerobic pathway for the final steps of the oxidation of carbohydrates and fatty acids. The cycle starts with acetyl-CoA, the activated form of acetate, derived from glycolysis and pyruvate oxidation for carbohydrates and from beta oxidation of fatty acids. The two-carbon acetyl group in acetyl-CoA is transferred to the four-carbon compound of oxaloacetate to form the six-carbon compound of citrate. In a series of reactions two carbons in citrate are oxidized to CO2 and the reaction pathway supplies NADH for use in the oxidative phosphorylation and other metabolic processes. The pathway also supplies important precursor metabolites including 2-oxoglutarate. At the end of the cycle the remaining four-carbon part is transformed back to oxaloacetate. According to the genome sequence data, many organisms seem to lack genes for the full cycle, but contain genes for specific segments.

Citrate cycle (TCA cycle, Krebs cycle) (module M00009, complete in this genome):
Step 1: Acetyl-CoA + Oxaloacetate <=> Citrate. Citrate + CoA <=> Acetyl-CoA + H2O + Oxaloacetate (R00351, EC 2.3.3.1). Catalysed by citrate synthase: CYFUS_000730, CYFUS_004539, CYFUS_005273.
Step 2: Citrate <=> Isocitrate. Citrate <=> cis-Aconitate + H2O (R01325, EC 4.2.1.3). Catalysed by aconitate hydratase: CYFUS_001961, CYFUS_004618. Then: Isocitrate <=> cis-Aconitate + H2O (R01900, EC 4.2.1.3). Catalysed by aconitate hydratase: CYFUS_001961, CYFUS_004618. Alternatively: Citrate <=> Isocitrate (R01324, EC 4.2.1.3). Catalysed by aconitate hydratase: CYFUS_001961, CYFUS_004618.
Step 3: Isocitrate => 2-Oxoglutarate. Isocitrate + NADP+ <=> Oxalosuccinate + NADPH + H+ (R01899, EC 1.1.1.42). Catalysed by isocitrate dehydrogenase: CYFUS_004556. Then: Oxalosuccinate <=> 2-Oxoglutarate + CO2 (R00268, EC 1.1.1.42). Catalysed by isocitrate dehydrogenase: CYFUS_004556. Alternatively: Isocitrate + NADP+ <=> 2-Oxoglutarate + CO2 + NADPH + H+ (R00267, EC 1.1.1.42). Catalysed by isocitrate dehydrogenase: CYFUS_004556. Alternatively: Isocitrate + NAD+ <=> 2-Oxoglutarate + CO2 + NADH + H+ (R00709, EC 1.1.1.41). Catalysed by isocitrate dehydrogenase (NAD+): CYFUS_008746.
Step 4: 2-Oxoglutarate + Enzyme N6-(lipoyl)lysine => [Dihydrolipoyllysine-residue succinyltransferase] S-succinyldihydrolipoyllysine. 2-Oxoglutarate + Thiamin diphosphate <=> 3-Carboxy-1-hydroxypropyl-ThPP + CO2 (R00621, EC 1.2.4.2). Catalysed by 2-oxoglutarate dehydrogenase E1 component: CYFUS_008454. Then: 3-Carboxy-1-hydroxypropyl-ThPP + Enzyme N6-(lipoyl)lysine <=> [Dihydrolipoyllysine-residue succinyltransferase] S-succinyldihydrolipoyllysine + Thiamin diphosphate (R03316, EC 1.2.4.2). Catalysed by 2-oxoglutarate dehydrogenase E1 component: CYFUS_008454. Alternatively: 2-Oxoglutarate + Enzyme N6-(lipoyl)lysine <=> [Dihydrolipoyllysine-residue succinyltransferase] S-succinyldihydrolipoyllysine + CO2 (R01700, EC 1.2.4.2). Catalysed by 2-oxoglutarate dehydrogenase E1 component: CYFUS_008454.
Step 5: [Dihydrolipoyllysine-residue succinyltransferase] S-succinyldihydrolipoyllysine <=> Succinyl-CoA + Enzyme N6-(dihydrolipoyl)lysine. Succinyl-CoA + Enzyme N6-(dihydrolipoyl)lysine <=> CoA + [Dihydrolipoyllysine-residue succinyltransferase] S-succinyldihydrolipoyllysine (R02570, EC 2.3.1.61). Catalysed by 2-oxoglutarate dehydrogenase E2 component (dihydrolipoamide succinyltransferase): CYFUS_008455.
Step 6: Enzyme N6-(dihydrolipoyl)lysine <=> Enzyme N6-(lipoyl)lysine. Enzyme N6-(dihydrolipoyl)lysine + NAD+ <=> Enzyme N6-(lipoyl)lysine + NADH + H+ (R07618, EC 1.8.1.4). Catalysed by dihydrolipoyl dehydrogenase: CYFUS_003754.
Step 7: Succinyl-CoA <=> Succinate. ATP + Succinate + CoA <=> ADP + Orthophosphate + Succinyl-CoA (R00405, EC 6.2.1.5). Catalysed by succinyl-CoA synthetase alpha subunit: CYFUS_004561; succinyl-CoA synthetase beta subunit: CYFUS_004560.
Step 8: Succinate <=> Fumarate. Quinone + Succinate <=> Hydroquinone + Fumarate (R02164, EC 1.3.5.1). Catalysed by succinate dehydrogenase flavoprotein subunit: CYFUS_004558; succinate dehydrogenase iron-sulfur subunit: CYFUS_004559; succinate dehydrogenase cytochrome b subunit: CYFUS_001427.
Step 9: Fumarate <=> (S)-Malate. (S)-Malate <=> Fumarate + H2O (R01082, EC 4.2.1.2). Catalysed by fumarate hydratase, class I: CYFUS_000684; fumarate hydratase, class II: CYFUS_008849.
Step 10: (S)-Malate <=> Oxaloacetate. (S)-Malate + NAD+ <=> Oxaloacetate + NADH + H+ (R00342, EC 1.1.1.37). Catalysed by malate dehydrogenase: CYFUS_004557.

Pyruvate oxidation, pyruvate => acetyl-CoA (module M00307, complete in this genome):
Step 1: Pyruvate + Thiamin diphosphate => 2-(alpha-Hydroxyethyl)thiamine diphosphate. Pyruvate + Thiamin diphosphate <=> 2-(alpha-Hydroxyethyl)thiamine diphosphate + CO2 (R00014, EC 1.2.4.1). Catalysed by pyruvate dehydrogenase E1 component subunit alpha: CYFUS_003011; pyruvate dehydrogenase E1 component subunit beta: CYFUS_003012.
Step 2: 2-(alpha-Hydroxyethyl)thiamine diphosphate + Enzyme N6-(lipoyl)lysine <=> [Dihydrolipoyllysine-residue acetyltransferase] S-acetyldihydrolipoyllysine + Thiamin diphosphate (R03270, EC 1.2.4.1). Catalysed by pyruvate dehydrogenase E1 component subunit alpha: CYFUS_003011; pyruvate dehydrogenase E1 component subunit beta: CYFUS_003012.
Step 3: [Dihydrolipoyllysine-residue acetyltransferase] S-acetyldihydrolipoyllysine <=> Acetyl-CoA + Enzyme N6-(dihydrolipoyl)lysine. Acetyl-CoA + Enzyme N6-(dihydrolipoyl)lysine <=> CoA + [Dihydrolipoyllysine-residue acetyltransferase] S-acetyldihydrolipoyllysine (R02569, EC 2.3.1.12). Catalysed by pyruvate dehydrogenase E2 component (dihydrolipoyllysine-residue acetyltransferase): CYFUS_003013, CYFUS_003756.
  Alternative to steps 1-3: Pyruvate => Acetyl-CoA. Pyruvate + CoA + NAD+ <=> Acetyl-CoA + CO2 + NADH + H+ (R00209, EC 1.2.1.104). Catalysed by pyruvate dehydrogenase E1 component subunit alpha: CYFUS_003011; pyruvate dehydrogenase E1 component subunit beta: CYFUS_003012; dihydrolipoyl dehydrogenase: CYFUS_003754; pyruvate dehydrogenase E2 component (dihydrolipoyllysine-residue acetyltransferase): CYFUS_003013, CYFUS_003756.
Step 4: Enzyme N6-(dihydrolipoyl)lysine <=> Enzyme N6-(lipoyl)lysine. Reaction R07618 (CYFUS_003754), as in step 6 of module M00009.

Further reactions:
  Oxaloacetate => Phosphoenolpyruvate. GTP + Oxaloacetate <=> GDP + Phosphoenolpyruvate + CO2 (R00431, EC 4.1.1.32). Catalysed by phosphoenolpyruvate carboxykinase (GTP): CYFUS_001827.
  Oxaloacetate => Phosphoenolpyruvate. ITP + Oxaloacetate <=> IDP + Phosphoenolpyruvate + CO2 (R00726, EC 4.1.1.32). Catalysed by phosphoenolpyruvate carboxykinase (GTP): CYFUS_001827.

Compounds on the reference map, across all species:
Pyruvate; Acetyl-CoA; 2-Oxoglutarate; Oxaloacetate; Succinate; Thiamin diphosphate; Phosphoenolpyruvate; Succinyl-CoA; Fumarate; (S)-Malate; Citrate; Isocitrate; cis-Aconitate; 2-(alpha-Hydroxyethyl)thiamine diphosphate; Oxalosuccinate; 3-Carboxy-1-hydroxypropyl-ThPP; Enzyme N6-(lipoyl)lysine; Enzyme N6-(dihydrolipoyl)lysine; [Dihydrolipoyllysine-residue succinyltransferase] S-succinyldihydrolipoyllysine; [Dihydrolipoyllysine-residue acetyltransferase] S-acetyldihydrolipoyllysine

Modules complete in this genome:
  Citrate cycle, first carbon oxidation, oxaloacetate => 2-oxoglutarate (M00010)
  Citrate cycle, second carbon oxidation, 2-oxoglutarate => oxaloacetate (M00011)
  Citrate cycle (TCA cycle, Krebs cycle) (M00009)
  Pyruvate oxidation, pyruvate => acetyl-CoA (M00307)

Related pathways:
  Glycolysis / Gluconeogenesis; Ascorbate and aldarate metabolism; Fatty acid biosynthesis; Fatty acid degradation; Oxidative phosphorylation; Arginine biosynthesis; Alanine, aspartate and glutamate metabolism; Valine, leucine and isoleucine degradation; Tyrosine metabolism; D-Amino acid metabolism; Glyoxylate and dicarboxylate metabolism
